Sulfur metabolism in Blautia wexlerae ERR1022296
Subsystem of AGORA2 Blautia wexlerae ERR1022296, a genome-scale metabolic model of Blautia wexlerae ERR1022296, version 2.01. It holds 3 reactions and 7 genes.

1. AMP,sulfite:(FAD) oxidoreductase (AMPSO3OX), EC 1.8.99.2
   AMP + FAD + 2 H+ + Sulfite <-> 5-adenylyl sulfate(2-) + FADH2  (cytosol)
   Genes: ERR1022296.contigs.RAST.CDS.953 and ERR1022296.contigs.RAST.CDS.952

2. Sulfate adenyltransferase (SADT2), EC 2.7.7.4
   ATP + GTP + H2O + sulfate -> 5-adenylyl sulfate(2-) + GDP + phosphate + Diphosphate  (cytosol)
   Genes: ERR1022296.contigs.RAST.CDS.951 and ERR1022296.contigs.RAST.CDS.950

3. Thioredoxin reductase (EC 1.8.1.9) (TRDRr)
   H+ + NADPH + Oxidized thioredoxin <-> NADP+ + Reduced thioredoxin  (cytosol)
   Genes: ERR1022296.contigs.RAST.CDS.3460 or ERR1022296.contigs.RAST.CDS.1117 or ERR1022296.contigs.RAST.CDS.3403